MapMan bin: Cytoskeleton organisation > actin and tubulin folding > CCT chaperonin folding complex
Species: Allium sativum
Database: MapMan bin assignment (PLAZA 5.0)
Identifier: 20.3.1
Parent bin: Cytoskeleton organisation > actin and tubulin folding
Child terms with annotated genes: Cytoskeleton organisation > actin and tubulin folding > CCT chaperonin folding complex > subunit alpha (CCT1) (1); Cytoskeleton organisation > actin and tubulin folding > CCT chaperonin folding complex > subunit beta (CCT2) (8); Cytoskeleton organisation > actin and tubulin folding > CCT chaperonin folding complex > subunit gamma (CCT3) (1); Cytoskeleton organisation > actin and tubulin folding > CCT chaperonin folding complex > subunit delta (CCT4) (2); Cytoskeleton organisation > actin and tubulin folding > CCT chaperonin folding complex > subunit epsilon (CCT5) (3); Cytoskeleton organisation > actin and tubulin folding > CCT chaperonin folding complex > subunit zeta (CCT6) (2); Cytoskeleton organisation > actin and tubulin folding > CCT chaperonin folding complex > subunit eta (CCT7) (2); Cytoskeleton organisation > actin and tubulin folding > CCT chaperonin folding complex > subunit theta (CCT8) (2)

Cytoskeleton organisation > actin and tubulin folding > CCT chaperonin folding complex > subunit alpha (CCT1) (1):
Asa3G02955

Cytoskeleton organisation > actin and tubulin folding > CCT chaperonin folding complex > subunit beta (CCT2) (8):
Asa6G02603, Asa2G03364, Asa3G00717, Asa7G06129, Asa6G02607, Asa4G01456, Asa6G00266, Asa7G01265

Cytoskeleton organisation > actin and tubulin folding > CCT chaperonin folding complex > subunit gamma (CCT3) (1):
- Asa7G05497

Cytoskeleton organisation > actin and tubulin folding > CCT chaperonin folding complex > subunit delta (CCT4) (2):
Asa5G05629 Asa5G05636

Cytoskeleton organisation > actin and tubulin folding > CCT chaperonin folding complex > subunit epsilon (CCT5) (3):
- Asa0G00314
- Asa0G01305
- Asa5G05816

Cytoskeleton organisation > actin and tubulin folding > CCT chaperonin folding complex > subunit zeta (CCT6) (2):
Asa1G01111, Asa1G01934

Cytoskeleton organisation > actin and tubulin folding > CCT chaperonin folding complex > subunit eta (CCT7) (2):
Asa0G03940, Asa5G01502

Cytoskeleton organisation > actin and tubulin folding > CCT chaperonin folding complex > subunit theta (CCT8) (2):
Asa7G04033, Asa7G05472
